A KEGG organism pathway
Organism: Acinetobacter piscicola (Prokaryotes > Bacteria > other Gammaproteobacteria > Acinetobacter)
Derived from the reference map by orthology, which does not show that the pathway is active here.
Only part of this genome's gene assignments is listed here.

Reactions
- 4-Methylcatechol => 3-Methyl-cis,cis-hexadienedioate. 4-Methylcatechol + Oxygen <=> 3-Methyl-cis,cis-hexadienedioate (R05299, EC 1.13.11.1). Catalysed by catechol 1,2-dioxygenase: catA (ACDW34_10255), catA (ACDW34_10635).

Name of this pathway: Toluene degradation - Acinetobacter piscicola
KEGG pathway apis00623
Class: Metabolism > Xenobiotics biodegradation and metabolism
